Organism: Penicillium arizonense. Proteins placed by automatic annotation (unreviewed entries).

Other members. Genes: PENARI_c037G00388 (A0A1F5L3F3)

Pathway: creatine biosynthesis (amine and polyamine biosynthesis) in Penicillium arizonense.
